Lanosterol biosynthesis in Mucuna pruriens

Class: Terpene metabolism. Proteins placed by automatic annotation (unreviewed entries).

Sub-pathway: lanosterol from farnesyl diphosphate
Step 2 of 3: squalene monooxygenase (EC 1.14.14.17). Genes: CR513_59783 (A0A371E7C8), CR513_55144 (A0A371EJ91), CR513_50536 (A0A371EW31), CR513_28050 (A0A371GHT0), CR513_21358 (A0A371GZQ4)
  squalene + reduced [NADPH--hemoprotein reductase] + O2 = (S)-2,3-epoxysqualene + oxidized [NADPH--hemoprotein reductase] + H2O + H(+) [RHEA:25282]
